Cytoskeleton organisation > cytoskeleton-plasma membrane-cell wall interface
Brassica oleracea, MapMan bin assignment (PLAZA 5.0)

Identifier: 20.6
Parent bin: Cytoskeleton organisation
Child terms with annotated genes: Cytoskeleton organisation > cytoskeleton-plasma membrane-cell wall interface > integrin-like protein (AT14a) (11); Cytoskeleton organisation > cytoskeleton-plasma membrane-cell wall interface > microtubule - plasma membrane linkage regulator (IQD13) (2)

Cytoskeleton organisation > cytoskeleton-plasma membrane-cell wall interface > integrin-like protein (AT14a) (11):
BolC6t39333H, BolC9t54311H, BolC6t39338H, BolC6t39331H, BolC3t20879H, BolC7t43045H, BolC7t43046H, BolC9t54061H, BolC6t39332H, BolC7t40807H, BolC7t46484H

Cytoskeleton organisation > cytoskeleton-plasma membrane-cell wall interface > microtubule - plasma membrane linkage regulator (IQD13) (2):
BolC4t22095H, BolC3t15261H
